# Solute transport > channels > mechanosensitive ion channel (Piezo)

Organism: Oryza sativa ssp. indica
Source: MapMan bin assignment (PLAZA 5.0)

Genes assigned to this bin (1):
- OsR498G0101023100.01

Identifier: 24.3.17
Parent bin: Solute transport > channels
